Organism: Salinimicrobium tongyeongense HN-2-9-2, genome GCF_026109735.1 (Bacteroidota); 2 of 46 orthologous groups of one pathway present.

- Cas1, CRISPR-Cas system-associated integrase Cas1 (COG1518): JRG66_RS14240 (WP_265163430.1, 298 aa)
- Cas9, CRISPR-Cas system type-II protein Cas9 (COG3513): JRG66_RS14245 (WP_265163431.1, 1387 aa)
Not found in this genome: Cas3 (COG1203), Csm5 (COG1332), Cmr4 (COG1336), Csm3 (COG1337), Cas2 (COG1343), Cas10 (COG1353), Cmr1 (COG1367), Csm2 (COG1421), Cas4 (COG1468), Csx1 (COG1517), Csm4 (COG1567), Cas6 (COG1583), Cmr6 (COG1604), Cas5 (COG1688), Cmr3 (COG1769), Cas7 (COG1857), Cas3 (COG2254), Cmr5 (COG3337), Csa3 (COG3415), Cas7 (COG3649), Csm6 (COG4006), Cas4 (COG4343), Cas6a (COG5551), Cas10d (COG5930), Cas12a (COG5931), Cas3f (COG5932), Cas5f (COG5933), Cas6e (COG5934), Cas6f (COG5935), Cas7f (COG5936), Cas8a4 (COG5937), Cas8b1 (COG5938), Cas8b2 (COG5939), Cas8b3 (COG5940), Cas8c (COG5941), Cas8e (COG5942), Cas8f (COG5943), Cas8g1 (COG5944), Csb1gr7 (COG5945), Csb5gr5 (COG5946), Csc1gr5 (COG5947), Csc2gr7 (COG5948), Cse2gr11 (COG5949), Csx10gr5 (COG5950)

Pathway or system: CRISPR-Cas system.
